L-methionine biosynthesis via de novo pathway in Priestia megaterium QM B1551

Class: Amino-acid biosynthesis. Proteins placed by automatic annotation (unreviewed entries).

Sub-pathway: L-homoserine from L-aspartate
Step 1 of 3: aspartate kinase (EC 2.7.2.4). Genes: dapG (BMQ_4138, D5DQ49), yclM (BMQ_2133, D5DR12), lysC (BMQ_4727, D5DTQ3)
  L-aspartate + ATP = 4-phospho-L-aspartate + ADP [RHEA:23776]
Step 2 of 3: aspartate-semialdehyde dehydrogenase (EC 1.2.1.11). Genes: asd (BMQ_4139, D5DQ50)
  L-aspartate 4-semialdehyde + phosphate + NADP(+) = 4-phospho-L-aspartate + NADPH + H(+) [RHEA:24284]
Step 3 of 3: homoserine dehydrogenase (EC 1.1.1.3). Genes: hom (BMQ_4976, D5DV83)
  L-homoserine + NADP(+) = L-aspartate 4-semialdehyde + NADPH + H(+) [RHEA:15761]

Sub-pathway: L-methionine from L-homocysteine (MetE route)
Step 1 of 1: 5-methyltetrahydropteroyltriglutamate--homocysteine S-methyltransferase (EC 2.1.1.14). Genes: metE (BMQ_3536, D5E0Q8)
  5-methyltetrahydropteroyltri-L-glutamate + L-homocysteine = tetrahydropteroyltri-L-glutamate + L-methionine [RHEA:21196]

Sub-pathway: L-methionine from L-homocysteine (MetH route)
Step 1 of 1: methionine synthase (EC 2.1.1.13). Genes: metH (BMQ_1293, D5E063)
  (6S)-5-methyl-5,6,7,8-tetrahydrofolate + L-homocysteine = (6S)-5,6,7,8-tetrahydrofolate + L-methionine [RHEA:11172]

Sub-pathway: O-acetyl-L-homoserine from L-homoserine
Step 1 of 1: homoserine O-acetyltransferase (EC 2.3.1.31). Genes: metA (BMQ_1981, D5DQ76)
  L-homoserine + acetyl-CoA = O-acetyl-L-homoserine + CoA [RHEA:13701]
